RNA degradation in Saccharomyces eubayanus
Subsystem of ecModel (Yeast-Species-GEMs, ec_Saccharomyces_eubayanus_GEM), a genome-scale metabolic model of Saccharomyces eubayanus. It holds 8 reactions and 3 genes.

- ATP + D-fructose 6-phosphate -> pmet_r_0886 in the cytoplasm. phosphofructokinase (arm), encoded by A0A0L8RDL9_SACEU or A0A0L8RK73_SACEU.
- pmet_r_0886 + 7.7809e-07 prot_A0A0L8RDL9 -> ADP + D-fructose 1,6-bisphosphate + H+ in the cytoplasm. phosphofructokinase (No1), encoded by A0A0L8RDL9_SACEU.
- pmet_r_0886 + 7.7809e-07 prot_A0A0L8RK73 -> ADP + D-fructose 1,6-bisphosphate + H+ in the cytoplasm. phosphofructokinase (No2), encoded by A0A0L8RK73_SACEU.
- ATP + sedoheptulose 7-phosphate -> pmet_r_0887 in the cytoplasm. phosphofructokinase (s7p) (arm), encoded by A0A0L8RDL9_SACEU or A0A0L8RK73_SACEU.
- 7.7809e-07 prot_A0A0L8RDL9 + pmet_r_0887 -> ADP + H+ + sedoheptulose 1,7-bisphosphate in the cytoplasm. phosphofructokinase (s7p) (No1), encoded by A0A0L8RDL9_SACEU.
- 7.7809e-07 prot_A0A0L8RK73 + pmet_r_0887 -> ADP + H+ + sedoheptulose 1,7-bisphosphate in the cytoplasm. phosphofructokinase (s7p) (No2), encoded by A0A0L8RK73_SACEU.
- 2-phospho-D-glyceric acid -> H2O + phosphoenolpyruvate in the cytoplasm. enolase (EC 4.2.1.11), encoded by A0A0L8RKR9_SACEU or A0A0L8RKR9_SACEU.
- H2O + phosphoenolpyruvate -> 2-phospho-D-glyceric acid in the cytoplasm. enolase (reversible) (EC 4.2.1.11), encoded by A0A0L8RKR9_SACEU or A0A0L8RKR9_SACEU.

Genes: A0A0L8RKR9_SACEU, A0A0L8RDL9_SACEU, A0A0L8RK73_SACEU